Attachment of GPI anchor to uPAR

Organism: Sus scrofa
Source: Reactome R-SSC-162791; GO: attachment of GPI anchor to protein (GO:0016255)

Inferred computationally, by protein orthology, from the curated human pathway; names of forms and residue numbers follow that pathway's proteins.

PMID: 1846368

Parent pathway: Post-translational modification: synthesis of GPI-anchored proteins

Steps in order:

(1) uPAR precursor + acyl-GPI -> uPAR-acyl-GPI + uPAR propeptide
Inputs: PLAUR(23-335) [endoplasmic reticulum membrane] + (ethanolamineP) mannose (a1-2) (ethanolamineP) mannose (a1-6) (ethanolamineP) mannose (a1-4) glucosaminyl-acyl-PI [lumenal side of endoplasmic reticulum membrane]
Outputs: GPI-PLAUR [endoplasmic reticulum membrane] + PLAUR(306-335) [endoplasmic reticulum lumen]
Catalysed by: GPI transamidase [endoplasmic reticulum membrane], GPI-anchor transamidase activity (active unit: PIGK) (EC 3)
Where:
  GPI-PLAUR: with glycine amide at 305
  GPI transamidase = complex of PIGS, GPAA1, PIGK, PIGU, PIGT
PMID: 11483512, 9356492, 12802054
Next: step 2

(2) uPAR-acyl-GPI + H2O -> uPAR + long-chain fatty acid
Inputs: H2O [endoplasmic reticulum lumen] + GPI-PLAUR [endoplasmic reticulum membrane]
Outputs: PLAUR [endoplasmic reticulum membrane] + LCFA(-) [endoplasmic reticulum membrane]
Catalysed by: PGAP1 [endoplasmic reticulum membrane], hydrolase activity, acting on ester bonds (EC 3.1)
Where:
  LCFA(-) = long-chain fatty acid anion
PMID: 14734546

Participating genes (7): GPAA1, PGAP1, PIGK, PIGS, PIGT, PIGU, PLAUR